IMP biosynthesis via de novo pathway in Ancylomarina salipaludis

Class: Purine metabolism. Proteins placed by automatic annotation (unreviewed entries).

Sub-pathway: IMP from 5-formamido-1-(5-phospho-D-ribosyl)imidazole-4-carboxamide
Step 1 of 1: IMP cyclohydrolase (EC 3.5.4.10); phosphoribosylaminoimidazolecarboxamide formyltransferase (EC 2.1.2.3). Genes: purH (EO244_14780, A0A4Q1JIC0)
  IMP + H2O = 5-formamido-1-(5-phospho-D-ribosyl)imidazole-4-carboxamide [RHEA:18445]
  (6R)-10-formyltetrahydrofolate + 5-amino-1-(5-phospho-beta-D-ribosyl)imidazole-4-carboxamide = 5-formamido-1-(5-phospho-D-ribosyl)imidazole-4-carboxamide + (6S)-5,6,7,8-tetrahydrofolate [RHEA:22192]

Sub-pathway: N(1)-(5-phospho-D-ribosyl)glycinamide from 5-phospho-alpha-D-ribose 1-diphosphate
Step 2 of 2: phosphoribosylamine--glycine ligase (EC 6.3.4.13). Genes: purD (EO244_14595, A0A4Q1JJP7)
  5-phospho-beta-D-ribosylamine + glycine + ATP = N(1)-(5-phospho-beta-D-ribosyl)glycinamide + ADP + phosphate + H(+) [RHEA:17453]

Sub-pathway: N(2)-formyl-N(1)-(5-phospho-D-ribosyl)glycinamide from N(1)-(5-phospho-D-ribosyl)glycinamide (10-formyl THF route)
Step 1 of 1: phosphoribosylglycinamide formyltransferase 1 (EC 2.1.2.2). Genes: purN (EO244_13670, A0A4Q1JIV2)
  N(1)-(5-phospho-beta-D-ribosyl)glycinamide + (6R)-10-formyltetrahydrofolate = N(2)-formyl-N(1)-(5-phospho-beta-D-ribosyl)glycinamide + (6S)-5,6,7,8-tetrahydrofolate + H(+) [RHEA:15053]

Sub-pathway: 5-amino-1-(5-phospho-D-ribosyl)imidazole from N(2)-formyl-N(1)-(5-phospho-D-ribosyl)glycinamide
Step 1 of 2: phosphoribosylformylglycinamidine synthase (EC 6.3.5.3). Genes: purL (EO244_04830, A0A4Q1JN86), purL (EO244_00405, A0A4Q1JPS1)
  N(2)-formyl-N(1)-(5-phospho-beta-D-ribosyl)glycinamide + L-glutamine + ATP + H2O = 2-formamido-N(1)-(5-O-phospho-beta-D-ribosyl)acetamidine + L-glutamate + ADP + phosphate + H(+) [RHEA:17129]
Step 2 of 2: phosphoribosylformylglycinamidine cyclo-ligase (EC 6.3.3.1). Genes: EO244_15370 (A0A4Q1JJ64)
  2-formamido-N(1)-(5-O-phospho-beta-D-ribosyl)acetamidine + ATP = 5-amino-1-(5-phospho-beta-D-ribosyl)imidazole + ADP + phosphate + H(+) [RHEA:23032]

Sub-pathway: 5-amino-1-(5-phospho-D-ribosyl)imidazole-4-carboxylate from 5-amino-1-(5-phospho-D-ribosyl)imidazole (N5-CAIR route)
Step 2 of 2: 5-(carboxyamino)imidazole ribonucleotide mutase (EC 5.4.99.18). Genes: purE (EO244_02570, A0A4V1N0E4)
  5-carboxyamino-1-(5-phospho-D-ribosyl)imidazole + H(+) = 5-amino-1-(5-phospho-D-ribosyl)imidazole-4-carboxylate [RHEA:13193]

Sub-pathway: 5-amino-1-(5-phospho-D-ribosyl)imidazole-4-carboxamide from 5-amino-1-(5-phospho-D-ribosyl)imidazole-4-carboxylate
Step 1 of 2: phosphoribosylaminoimidazolesuccinocarboxamide synthase (EC 6.3.2.6). Genes: purC (EO244_06225, A0A4Q1JMR5)
  5-amino-1-(5-phospho-D-ribosyl)imidazole-4-carboxylate + L-aspartate + ATP = (2S)-2-[5-amino-1-(5-phospho-beta-D-ribosyl)imidazole-4-carboxamido]succinate + ADP + phosphate + 2 H(+) [RHEA:22628]
Step 2 of 2: adenylosuccinate lyase (EC 4.3.2.2). Genes: EO244_04700 (A0A4Q1JNL6)
  N(6)-(1,2-dicarboxyethyl)-AMP = fumarate + AMP [RHEA:16853]
  (2S)-2-[5-amino-1-(5-phospho-beta-D-ribosyl)imidazole-4-carboxamido]succinate = 5-amino-1-(5-phospho-beta-D-ribosyl)imidazole-4-carboxamide + fumarate [RHEA:23920]
